A KEGG organism pathway
Organism: Tatumella ptyseos (Prokaryotes > Bacteria > Enterobacteria > Tatumella)
Derived from the reference map by orthology, which does not show that the pathway is active here.

Interactions and regulation (reference wiring, genes placed by orthology)
* C18G peptide activates phoQ_2.
* phoQ_2 activates phoP_1.
* phoP_1 induces expression of pagP, arnB_1, arnC, arnA, arnD_1, arnT, arnE and arnF.
* basS activates basR.
* basR induces expression of arnB_1, arnC, arnA, arnD_1, arnT, arnE and arnF.
* dppA_3 binds sapB.
* cpxA_3 activates yycF.
* yycF induces expression of amiA_1/amiA_2/amiB, ybiS, degP, dsbA, ppiA and rob_1.
* rob_1 induces expression of mexA/acrA, ttgB/acrB and tolC.
* gsiA_11 binds sapB.
* gsiA_12 binds sapC_1.
* mexA/acrA binds ttgB/acrB.
* The complex of mexA/acrA + ttgB/acrB binds tolC.
* lpxA activates KDO2-lipid A.

Genes
* phoQ_2 (NCTC11468_01534): Virulence sensor histidine kinase PhoQ [K07637; EC 2.7.13.3]
* phoP_1 (NCTC11468_01535): Transcriptional regulatory protein phoP [K07660]
* eptB (NCTC11468_03553): Phosphoethanolamine transferase eptB [K12975; EC 2.7.8.42]
* pagP (NCTC11468_01149): Lipid A palmitoyltransferase PagP precursor [K12973; EC 2.3.1.251]
* arnB_1 (NCTC11468_02690): UDP-4-amino-4-deoxy-L-arabinose--oxoglutarate aminotransferase [K07806; EC 2.6.1.87]
* arnC (NCTC11468_02691): Undecaprenyl-phosphate 4-deoxy-4-formamido-L-arabinose transferase [K10012; EC 2.4.2.53]
* arnA (NCTC11468_02692): Polymyxin resistance protein PmrI [K10011; EC 2.1.2.13, 1.1.1.305]
* arnD_1 (NCTC11468_02693): Probable 4-deoxy-4-formamido-L-arabinose-phosphoundecaprenol deformylase ArnD [K13014; EC 3.5.1.-]
* arnT (NCTC11468_02695): Undecaprenyl phosphate-alpha-4-amino-4-deoxy-L-arabinose arabinosyl transferase [K07264; EC 2.4.2.43]
* arnE (NCTC11468_02696): Undecaprenyl phosphate-aminoarabinose flippase subunit ArnE [K12962]
* arnF (NCTC11468_02697): Undecaprenyl phosphate-aminoarabinose flippase subunit ArnF [K12963]
* basS (NCTC11468_01829): Sensor protein BasS [K07643; EC 2.7.13.3]
* basR (NCTC11468_01830): Transcriptional regulatory protein BasR [K07771]
* dppA_3 (NCTC11468_01980): Dipeptide-binding protein [K19226]
* sapB (NCTC11468_01981): Peptide transport system permease protein sapB [K19227]
* sapC_1 (NCTC11468_01983): Peptide transport system permease protein sapC [K19228]
* gsiA_11 (NCTC11468_01985): Glutathione import ATP-binding protein GsiA [K19229]
* gsiA_12 (NCTC11468_01986): Glutathione import ATP-binding protein GsiA [K19230]
* cpxA_3 (NCTC11468_03707): Sensor protein CpxA [K07640; EC 2.7.13.3]
* yycF (NCTC11468_03706): Transcriptional regulatory protein YycF [K07662]
* amiA_1 (NCTC11468_02226): N-acetylmuramoyl-L-alanine amidase AmiA precursor [K01448; EC 3.5.1.28]
* amiA_2 (NCTC11468_02711): N-acetylmuramoyl-L-alanine amidase AmiA precursor [K01448; EC 3.5.1.28]
* amiB (NCTC11468_03280): N-acetylmuramoyl-L-alanine amidase AmiB precursor [K01448; EC 3.5.1.28]
* ybiS (NCTC11468_01275): Probable L,D-transpeptidase YbiS precursor [K19236]
* degP (NCTC11468_03034): Periplasmic serine endoprotease DegP precursor [K04771; EC 3.4.21.107]
* dsbA (NCTC11468_03767): Thiol:disulfide interchange protein DsbA precursor [K03673; EC 1.8.4.15]
* ppiA (NCTC11468_00094): Peptidyl-prolyl cis-trans isomerase A precursor [K03767; EC 5.2.1.8]
* rob_1 (NCTC11468_01802): Right origin-binding protein [K13632]
* mexA (NCTC11468_00488): Multidrug resistance protein mexA precursor [K03585]
* acrA (NCTC11468_01094): Acriflavine resistance protein A precursor [K03585]
* ttgB (NCTC11468_00489): Probable efflux pump membrane transporter TtgB [K18138]
* acrB (NCTC11468_01093): Acriflavine resistance protein B [K18138]
* tolC (NCTC11468_00609): Outer membrane protein tolC precursor [K12340]
* lpxA (NCTC11468_03015): Acyl-[acyl-carrier-protein]--UDP-N-acetylglucosamine O-acyltransferase [K00677; EC 2.3.1.129]

Name of this pathway: Cationic antimicrobial peptide (CAMP) resistance - Tatumella ptyseos
KEGG pathway tpty01503
Class: Human Diseases > Drug resistance: antimicrobial

Cationic antimicrobial peptides (CAMPs) play an important role in host defense against microbial infection and are key components of the innate immune response. These are found among all classes of life ranging from prokaryotes to humans. In addition to the natural peptides, thousands of synthetic variants have been produced. CAMPs weaken the integrity of the bacterial inner and outer membranes and subsequently kill bacterial cells. On the other hand, bacteria have developed a number of mechanisms against CAMPs. These resistance mechanisms include decreased affinity to CAMPs by substitution of anionic cell surface constituents with cationic molecules; biosynthesis and crosslinking of cell envelope components; external trapping mechanisms that bind or neutralize the CAMPs by direct secretion of proteins, or the release of CAMPs binding molecules from the host cell surface; membrane efflux pumps; and production of peptidases.

Related pathways
* Amino sugar and nucleotide sugar metabolism; Lipopolysaccharide biosynthesis; Two-component system
